# Galactose metabolism - Paenibacillus tianjinensis
KEGG pathway ptj00052
Organism: Paenibacillus tianjinensis (Prokaryotes > Bacteria > Bacilli > Paenibacillus)
The steps and any description are KEGG's general ones. This genome's genes are matched to them by orthology.
Class: Metabolism > Carbohydrate metabolism

Galactose degradation, Leloir pathway, galactose => alpha-D-glucose-1P (module M00632, complete in this genome):
Step 1: D-Galactose <=> alpha-D-Galactose (R10619, EC 5.1.3.3). Catalysed by aldose 1-epimerase: JRJ22_11180, JRJ22_24405.
Step 2: alpha-D-Galactose => alpha-D-Galactose 1-phosphate. ATP + alpha-D-Galactose <=> ADP + alpha-D-Galactose 1-phosphate (R01092, EC 2.7.1.6). Catalysed by galactokinase: JRJ22_07570.
Step 3: alpha-D-Galactose 1-phosphate + UDP-glucose <=> UDP-alpha-D-galactose + D-Glucose 1-phosphate. UDP-glucose + alpha-D-Galactose 1-phosphate <=> D-Glucose 1-phosphate + UDP-alpha-D-galactose (R00955, EC 2.7.7.12). Catalysed by UDPglucose--hexose-1-phosphate uridylyltransferase: JRJ22_07580.
Step 4: UDP-alpha-D-galactose <=> UDP-glucose. UDP-glucose <=> UDP-alpha-D-galactose (R00291, EC 5.1.3.2). Catalysed by UDP-glucose 4-epimerase: galE (JRJ22_07575).

Further reactions:
- D-Tagatose 6-phosphate <=> D-Tagatose 1,6-bisphosphate. D-Tagatose 6-phosphate + ATP <=> D-Tagatose 1,6-bisphosphate + ADP (R03236, EC 2.7.1.11). Catalysed by 6-phosphofructokinase 1: pfkA (JRJ22_09675); 6-phosphofructokinase 2: JRJ22_07890.
- D-Tagatose 6-phosphate <=> D-Tagatose 1,6-bisphosphate. CTP + D-Tagatose 6-phosphate <=> CDP + D-Tagatose 1,6-bisphosphate (R03237, EC 2.7.1.11). Catalysed by 6-phosphofructokinase 1: pfkA; 6-phosphofructokinase 2: JRJ22_07890.
- D-Tagatose 6-phosphate <=> D-Tagatose 1,6-bisphosphate. UTP + D-Tagatose 6-phosphate <=> UDP + D-Tagatose 1,6-bisphosphate (R03238, EC 2.7.1.11). Catalysed by 6-phosphofructokinase 1: pfkA; 6-phosphofructokinase 2: JRJ22_07890.
- D-Tagatose 6-phosphate <=> D-Tagatose 1,6-bisphosphate. ITP + D-Tagatose 6-phosphate <=> IDP + D-Tagatose 1,6-bisphosphate (R03239, EC 2.7.1.11). Catalysed by 6-phosphofructokinase 1: pfkA; 6-phosphofructokinase 2: JRJ22_07890.
- D-Galactose <=> D-Tagatose (R13545, EC 5.3.1.4). Catalysed by L-arabinose isomerase: araA (JRJ22_11165).
- Lactose => alpha-D-Glucose + D-Galactose. Lactose + H2O <=> alpha-D-Glucose + D-Galactose (R01678, EC 3.2.1.23). Catalysed by beta-galactosidase: JRJ22_12700, JRJ22_22850, JRJ22_25805.
- alpha-D-Glucose <=> alpha-D-Glucose 6-phosphate. ATP + alpha-D-Glucose <=> ADP + alpha-D-Glucose 6-phosphate (R01786, EC 2.7.1.2). Catalysed by glucokinase: JRJ22_00855, JRJ22_06230, JRJ22_12195.
- Galactan => D-Galactose. Galactan + H2O <=> D-Galactose + Galactan (R01105, EC 3.2.1.23). Catalysed by beta-galactosidase: JRJ22_12700, JRJ22_22850, JRJ22_25805; beta-galactosidase: JRJ22_03535, JRJ22_03555, JRJ22_06965, JRJ22_12340, JRJ22_16235.
- alpha-D-Galactosyl-(1->3)-1D-myo-inositol <=> D-Galactose + myo-Inositol. alpha-D-Galactosyl-(1->3)-1D-myo-inositol + H2O <=> myo-Inositol + D-Galactose (R01194, EC 3.2.1.22). Catalysed by alpha-galactosidase: JRJ22_03410, JRJ22_06590, JRJ22_08595, JRJ22_10475, JRJ22_24885.
- Raffinose => Sucrose. Raffinose + H2O <=> D-Galactose + Sucrose (R01103, EC 3.2.1.22). Catalysed by alpha-galactosidase: JRJ22_03410, JRJ22_06590, JRJ22_08595, JRJ22_10475, JRJ22_24885.
- Sucrose => D-Glucose + D-Fructose. Sucrose + H2O <=> D-Fructose + D-Glucose (R00801, EC 3.2.1.10, 3.2.1.20, 3.2.1.26). Catalysed by oligo-1,6-glucosidase: JRJ22_08270, JRJ22_08740, JRJ22_23540; alpha-glucosidase: JRJ22_02960, JRJ22_06355; beta-fructofuranosidase: JRJ22_10020.
- Raffinose => Melibiose. Raffinose + H2O <=> Melibiose + D-Fructose (R02410, EC 3.2.1.26). Catalysed by beta-fructofuranosidase: JRJ22_10020.
- Melibiose => D-Galactose + D-Glucose. Melibiose + H2O <=> D-Galactose + D-Glucose (R01101, EC 3.2.1.22). Catalysed by alpha-galactosidase: JRJ22_03410, JRJ22_06590, JRJ22_08595, JRJ22_10475, JRJ22_24885.
- Stachyose => D-Galactose + Raffinose. Stachyose + H2O <=> Raffinose + D-Galactose (R03634, EC 3.2.1.22). Catalysed by alpha-galactosidase: JRJ22_03410, JRJ22_06590, JRJ22_08595, JRJ22_10475, JRJ22_24885.
- Stachyose => D-Gal alpha 1->6D-Gal alpha 1->6D-Glucose. Stachyose + H2O <=> D-Gal alpha 1->6D-Gal alpha 1->6D-Glucose + D-Fructose (R03635, EC 3.2.1.26). Catalysed by beta-fructofuranosidase: JRJ22_10020.
- D-Gal alpha 1->6D-Gal alpha 1->6D-Glucose => Melibiose + D-Galactose. D-Gal alpha 1->6D-Gal alpha 1->6D-Glucose + H2O <=> D-Galactose + Melibiose (R05549, EC 3.2.1.22). Catalysed by alpha-galactosidase: JRJ22_03410, JRJ22_06590, JRJ22_08595, JRJ22_10475, JRJ22_24885.
- D-Glucose 1-phosphate <=> UDP-glucose. UTP + D-Glucose 1-phosphate <=> Diphosphate + UDP-glucose (R00289, EC 2.7.7.9). Catalysed by UTP--glucose-1-phosphate uridylyltransferase: galU (JRJ22_04010), galU (JRJ22_26595).
- D-Glucose 1-phosphate <=> alpha-D-Glucose 6-phosphate (R00959, EC 5.4.2.2). Catalysed by phosphoglucomutase: JRJ22_27030.
- 3-beta-D-Galactosyl-sn-glycerol <=> Glycerol + D-Galactose. 3-beta-D-Galactosyl-sn-glycerol + H2O <=> D-Galactose + Glycerol (R01104, EC 3.2.1.22). Catalysed by alpha-galactosidase: JRJ22_03410, JRJ22_06590, JRJ22_08595, JRJ22_10475, JRJ22_24885.
- Epimelibiose <=> D-Mannose + D-Galactose. Epimelibiose + H2O <=> D-Mannose + D-Galactose (R01329, EC 3.2.1.22). Catalysed by alpha-galactosidase: JRJ22_03410, JRJ22_06590, JRJ22_08595, JRJ22_10475, JRJ22_24885.
- Melibiitol <=> D-Sorbitol + D-Galactose. Melibiitol + H2O <=> D-Sorbitol + D-Galactose (R02926, EC 3.2.1.22). Catalysed by alpha-galactosidase: JRJ22_03410, JRJ22_06590, JRJ22_08595, JRJ22_10475, JRJ22_24885.

Modules complete in this genome:
- Galactose degradation, Leloir pathway, galactose => alpha-D-glucose-1P (M00632)
- UDP-Gal biosynthesis, Gal => UDP-Gal (M00554)
